Propanoate degradation in Yersinia pestis

Class: Organic acid metabolism. Proteins placed by automatic annotation (unreviewed entries).

Member: aconitate hydratase (EC 4.2.1.3); 2-methylisocitrate dehydratase (EC 4.2.1.99). Genes: acnB (YPO3415, A0A380PGV7)
  citrate = D-threo-isocitrate [RHEA:10336]
  (2S,3R)-3-hydroxybutane-1,2,3-tricarboxylate = 2-methyl-cis-aconitate + H2O [RHEA:17941]
Other members. Genes: acnB (YP_0270, A0AAP0VDI5)
